# Terpenoid backbone biosynthesis - Pseudomonas khavaziana
KEGG pathway pkv00900
Organism: Pseudomonas khavaziana (Prokaryotes > Bacteria > other Gammaproteobacteria > Pseudomonas)
Derived from the reference map by orthology, which does not show that the pathway is active here.
Only part of this genome's gene assignments is listed here.
Class: Metabolism > Metabolism of terpenoids and polyketides

Terpenoids, also known as isoprenoids, are a large class of natural products consisting of isoprene (C5) units. There are two biosynthetic pathways, the mevalonate pathway and the non-mevalonate pathway or the MEP/DOXP pathway, for the terpenoid building blocks: isopentenyl diphosphate (IPP) and dimethylallyl diphosphate (DMAPP). The action of prenyltransferases then generates higher-order building blocks: geranyl diphosphate (GPP), farsenyl diphosphate (FPP), and geranylgeranyl diphosphate (GGPP), which are the precursors of monoterpenoids (C10), sesquiterpenoids (C15), and diterpenoids (C20), respectively. Condensation of these building blocks gives rise to the precursors of sterols (C30) and carotenoids (C40). The MEP/DOXP pathway is absent in higher animals and fungi, but in green plants the MEP/DOXP and mevalonate pathways co-exist in separate cellular compartments. The MEP/DOXP pathway, operating in the plastids, is responsible for the formation of essential oil monoterpenes and linalyl acetate, some sesquiterpenes, diterpenes, and carotenoids and phytol. The mevalonate pathway, operating in the cytosol, gives rise to triterpenes, sterols, and most sesquiterpenes.

C5 isoprenoid biosynthesis, non-mevalonate pathway (module M00096, complete in this genome):
1) D-Glyceraldehyde 3-phosphate + Pyruvate <=> 1-Deoxy-D-xylulose 5-phosphate. Pyruvate + D-Glyceraldehyde 3-phosphate <=> 1-Deoxy-D-xylulose 5-phosphate + CO2 (R05636, EC 2.2.1.7). Catalysed by 1-deoxy-D-xylulose-5-phosphate synthase: dxs (QYQ93_25950).
2) 1-Deoxy-D-xylulose 5-phosphate => 2-C-Methyl-D-erythritol 4-phosphate. 2-C-Methyl-D-erythritol 4-phosphate + NADP+ <=> 1-Deoxy-D-xylulose 5-phosphate + NADPH + H+ (R05688, EC 1.1.1.267). Catalysed by 1-deoxy-D-xylulose-5-phosphate reductoisomerase: ispC (QYQ93_07335).
3) 2-C-Methyl-D-erythritol 4-phosphate => 4-(Cytidine 5'-diphospho)-2-C-methyl-D-erythritol. 2-C-Methyl-D-erythritol 4-phosphate + CTP <=> 4-(Cytidine 5'-diphospho)-2-C-methyl-D-erythritol + Diphosphate (R05633, EC 2.7.7.60). Catalysed by 2-C-methyl-D-erythritol 4-phosphate cytidylyltransferase: ispD (QYQ93_07415).
4) 4-(Cytidine 5'-diphospho)-2-C-methyl-D-erythritol => 2-Phospho-4-(cytidine 5'-diphospho)-2-C-methyl-D-erythritol. 4-(Cytidine 5'-diphospho)-2-C-methyl-D-erythritol + ATP <=> 2-Phospho-4-(cytidine 5'-diphospho)-2-C-methyl-D-erythritol + ADP (R05634, EC 2.7.1.148). Catalysed by 4-diphosphocytidyl-2-C-methyl-D-erythritol kinase: ispE (QYQ93_04600).
5) 2-Phospho-4-(cytidine 5'-diphospho)-2-C-methyl-D-erythritol => 2-C-Methyl-D-erythritol 2,4-cyclodiphosphate. 2-Phospho-4-(cytidine 5'-diphospho)-2-C-methyl-D-erythritol <=> 2-C-Methyl-D-erythritol 2,4-cyclodiphosphate + CMP (R05637, EC 4.6.1.12). Catalysed by 2-C-methyl-D-erythritol 2,4-cyclodiphosphate synthase: ispF (QYQ93_07440).
6) 2-C-Methyl-D-erythritol 2,4-cyclodiphosphate => 1-Hydroxy-2-methyl-2-butenyl 4-diphosphate. 2-C-Methyl-D-erythritol 2,4-cyclodiphosphate + 2 Reduced ferredoxin <=> 1-Hydroxy-2-methyl-2-butenyl 4-diphosphate + H2O + 2 Oxidized ferredoxin (R08689, EC 1.17.7.1). Catalysed by (E)-4-hydroxy-3-methylbut-2-enyl-diphosphate synthase: ispG (QYQ93_23925). Alternatively: 1-Hydroxy-2-methyl-2-butenyl 4-diphosphate + H2O + Oxidized flavodoxin <=> 2-C-Methyl-D-erythritol 2,4-cyclodiphosphate + Reduced flavodoxin (R10859, EC 1.17.7.3). Catalysed by (E)-4-hydroxy-3-methylbut-2-enyl-diphosphate synthase: ispG.
7) 1-Hydroxy-2-methyl-2-butenyl 4-diphosphate => Isopentenyl diphosphate. 1-Hydroxy-2-methyl-2-butenyl 4-diphosphate + 2 Reduced ferredoxin + 2 H+ <=> Isopentenyl diphosphate + 2 Oxidized ferredoxin + H2O (R05884, EC 1.17.7.4). Catalysed by 4-hydroxy-3-methylbut-2-en-1-yl diphosphate reductase: ispH (QYQ93_04790).
8) Isopentenyl diphosphate <=> Dimethylallyl diphosphate (R01123, EC 5.3.3.2). Catalysed by isopentenyl-diphosphate Delta-isomerase: idi (QYQ93_14900).

Further reactions:
  Acetyl-CoA <=> Acetoacetyl-CoA. 2 Acetyl-CoA <=> CoA + Acetoacetyl-CoA (R00238, EC 2.3.1.9). Catalysed by acetyl-CoA C-acetyltransferase: QYQ93_12105, QYQ93_16475, QYQ93_21755.
  trans-Anhydromevalonate 5-phosphate => Isopentenyl phosphate. trans-Anhydromevalonate 5-phosphate <=> Isopentenyl phosphate + CO2 (R12895, EC 4.1.1.126). Catalysed by flavin prenyltransferase: ubiX (QYQ93_25765).
  1-Hydroxy-2-methyl-2-butenyl 4-diphosphate => Dimethylallyl diphosphate. Dimethylallyl diphosphate + 2 Oxidized ferredoxin + H2O <=> 1-Hydroxy-2-methyl-2-butenyl 4-diphosphate + 2 Reduced ferredoxin + 2 H+ (R08210, EC 1.17.7.4). Catalysed by 4-hydroxy-3-methylbut-2-en-1-yl diphosphate reductase: ispH.
  trans,trans-Farnesyl diphosphate => di-trans,poly-cis-Undecaprenyl diphosphate. trans,trans-Farnesyl diphosphate + 8 Isopentenyl diphosphate <=> di-trans,poly-cis-Undecaprenyl diphosphate + 8 Diphosphate (R06447, EC 2.5.1.31). Catalysed by undecaprenyl diphosphate synthase: uppS (QYQ93_07325).

Modules complete in this genome:
  C5 isoprenoid biosynthesis, non-mevalonate pathway (M00096)
